beta-Alanine metabolism - Lachancea thermotolerans
KEGG pathway lth00410
Organism: Lachancea thermotolerans (Eukaryotes > Fungi > Ascomycetes > Saccharomycetes)
Projected from a reference pathway through KEGG orthologs, so not all of it need apply to this organism.
Class: Metabolism > Metabolism of other amino acids

[Malonate semialdehyde pathway, propanoyl-CoA => acetyl-CoA (module M00013, partly present)]
1) Propanoyl-CoA <=> Propenoyl-CoA. Propanoyl-CoA + Oxygen <=> Propenoyl-CoA + Hydrogen peroxide (R12356, EC 1.3.3.6). Catalysed by acyl-CoA oxidase: KLTH0G01914g.
2) Propenoyl-CoA <=> 3-Hydroxypropionyl-CoA. 3-Hydroxypropionyl-CoA <=> Propenoyl-CoA + H2O (R03045, EC 4.2.1.-). Catalysed by multifunctional beta-oxidation protein: KLTH0D06534g.
3) 3-Hydroxypropionyl-CoA <=> 3-Hydroxypropanoate. 3-Hydroxypropanoate + CoA <=> 3-Hydroxypropionyl-CoA + H2O (R03158, EC 3.1.2.4). Catalysed by 3-hydroxyisobutyryl-CoA hydrolase: KLTH0C07304g.
4) 3-Hydroxypropanoate <=> 3-Oxopropanoate. Reaction R01608. No gene is listed for this step.
5) 3-Oxopropanoate => Acetyl-CoA. Reaction R00705 or R00706. No gene is listed for this step.

[Further reactions]
  beta-Alanine <=> 3-Oxopropanoate. beta-Alanine + 2-Oxoglutarate <=> 3-Oxopropanoate + L-Glutamate (R00908, EC 2.6.1.19). Catalysed by 4-aminobutyrate aminotransferase / (S)-3-amino-2-methylpropionate transaminase: KLTH0H08976g.
  beta-Alanine => Pantothenate. ATP + (R)-Pantoate + beta-Alanine <=> AMP + Diphosphate + Pantothenate (R02473, EC 6.3.2.1). Catalysed by pantoate--beta-alanine ligase: KLTH0E01166g.
  L-Aspartate => beta-Alanine. L-Aspartate <=> beta-Alanine + CO2 (R00489, EC 4.1.1.15). Catalysed by glutamate decarboxylase: KLTH0E14080g.
  Spermine => Spermidine + 3-Aminopropanal. Spermine + Oxygen + H2O <=> Spermidine + 3-Aminopropanal + Hydrogen peroxide (R09076, EC 1.5.3.17). Catalysed by polyamine oxidase: KLTH0D07942g.
  3-Aminopropanal => beta-Alanine. 3-Aminopropanal + NAD+ + H2O <=> beta-Alanine + NADH + H+ (R00904, EC 1.2.1.3). Catalysed by aldehyde dehydrogenase (NAD+): KLTH0A04796g, KLTH0D00682g, KLTH0D04576g, KLTH0E12210g, KLTH0F09658g, KLTH0F09680g.
  4-Aminobutyraldehyde => 4-Aminobutanoate. 4-Aminobutyraldehyde + NAD+ + H2O <=> 4-Aminobutanoate + NADH + H+ (R02549, EC 1.2.1.3). Catalysed by aldehyde dehydrogenase (NAD+): KLTH0A04796g, KLTH0D00682g, KLTH0D04576g, KLTH0E12210g, KLTH0F09658g, KLTH0F09680g.
  1,3-Diaminopropane => 3-Aminopropanal. 1,3-Diaminopropane + Oxygen + H2O <=> 3-Aminopropanal + Ammonia + Hydrogen peroxide (R03139, EC 1.4.3.21). Catalysed by primary-amine oxidase: KLTH0D06996g.
  Spermidine => 3-Aminopropanal. Spermidine + Oxygen + H2O <=> Putrescine + 3-Aminopropanal + Hydrogen peroxide (R09077, EC 1.5.3.17). Catalysed by polyamine oxidase: KLTH0D07942g.

[Compounds on the reference map, across all species]
Acetyl-CoA; L-Aspartate; Malonyl-CoA; beta-Alanine; Propanoyl-CoA; Uracil; L-Histidine; 3-Oxopropanoate; Spermidine; 4-Aminobutanoate; Malonate; Carnosine; 5,6-Dihydrouracil; 4-Aminobutyraldehyde; Spermine; Propynoate; Pantothenate; Propenoyl-CoA; 1,3-Diaminopropane; 3-Hydroxypropanoate; N-Acetyl-beta-alanine; beta-Alanyl-N(pi)-methyl-L-histidine; beta-Alanyl-CoA; 3-Ureidopropionate; D-4'-Phosphopantothenate; Quinolinate; beta-Alanyl-L-arginine; beta-Alanyl-L-lysine; 3-Aminopropanal; 3-Hydroxypropionyl-CoA; beta-Nitropropanoate; 3-Aminopropiononitrile

[Related pathways]
  Fatty acid biosynthesis; Pyrimidine metabolism; Alanine, aspartate and glutamate metabolism; Arginine and proline metabolism; Cyanoamino acid metabolism; Propanoate metabolism; Pantothenate and CoA biosynthesis
